Glycine, serine, alanine, and threonine metabolism in Comamonas badia DSM 17552
Subsystem of EMBL GEMs Comamonas badia DSM 17552, a genome-scale metabolic model of Comamonas badia DSM 17552. It holds 3 reactions and 2 genes.
The model file names no subsystems; reactions are grouped by the subsystem or pathway that their identifiers have in BiGG, VMH, KEGG or MetaCyc, so a group may be only a fragment of its pathway.

- L-Homoserine + NAD+ <-> L-Aspartate 4-semialdehyde + H+ + NADH in the cytosol. HSDx (EC 1.1.1.3), encoded by WP_024539289.1.
- L-Allo-threonine -> Acetaldehyde + Glycine in the cytosol. L-allo-Threonine Aldolase (EC 4.1.2.5), encoded by WP_024539872.1.
- L-Threonine -> Acetaldehyde + Glycine in the cytosol. Threonine aldolase (EC 4.1.2.5), encoded by WP_024539872.1.

Genes: WP_024539289.1, WP_024539872.1